Pathway: Caprolactam degradation - Rhizobium gallicum bv. gallicum
KEGG pathway rga00930
Organism: Rhizobium gallicum bv. gallicum (Prokaryotes > Bacteria > Alphaproteobacteria > Rhizobium)
The steps and any description are KEGG's general ones. This genome's genes are matched to them by orthology.
Class: Metabolism > Xenobiotics biodegradation and metabolism

Reactions
- epsilon-Caprolactone => 6-Hydroxyhexanoic acid. epsilon-Caprolactone + H2O <=> 6-Hydroxyhexanoic acid (R03751, EC 3.1.1.17, 3.1.1.83). Catalysed by gluconolactonase: RGR602_CH03614, RGR602_PC00688, RGR602_PC00533; epsilon-lactone hydrolase: RGR602_PC02341.
- 5-Carboxy-2-pentenoyl-CoA => (3S)-3-Hydroxyadipyl-CoA. 5-Carboxy-2-pentenoyl-CoA + H2O <=> (3S)-3-Hydroxyadipyl-CoA (R06942, EC 4.2.1.17). Catalysed by enoyl-CoA hydratase: fadB (RGR602_CH00380); 3-hydroxyacyl-CoA dehydrogenase / enoyl-CoA hydratase / 3-hydroxybutyryl-CoA epimerase: fadJ (RGR602_CH00605).
- (3S)-3-Hydroxyadipyl-CoA => 3-Oxoadipyl-CoA. (3S)-3-Hydroxyadipyl-CoA + NAD+ <=> 3-Oxoadipyl-CoA + NADH + H+ (R06941, EC 1.1.1.35). Catalysed by 3-hydroxyacyl-CoA dehydrogenase / enoyl-CoA hydratase / 3-hydroxybutyryl-CoA epimerase: fadJ.
